AGORA2 Alistipes senegalensis JC50: Beta-alanine metabolism
Organism: Alistipes senegalensis JC50
4 reactions and 2 genes.

reaction | equation | compartment | EC | gene rule | PMID
Aminobutyraldehyde Dehydrogenase | 4-Aminobutanal + H2O + NAD+ → 4-Aminobutanoate + 2 H+ + NADH | cytosol | 1.2.1.-, 1.2.1.19, 1.2.1.3 | HGAL_RS03540 | -
4-Aminobutyraldehyde:nad[c]+ oxidoreductase | 4-Aminobutanal + H2O + NADP+ ⇌ 4-Aminobutanoate + 2 H+ + NADPH | cytosol | 1.2.1.3 | HGAL_RS03540 | -
Aspartate 1-Decarboxylase | L-aspartate + H+ → beta-alanine + CO2 | cytosol | 4.1.1.11, 4.1.1.15 | HGAL_RS02270 | -
Beta-Aminopropion Aldehyde:NAD+ Oxidoreductase | beta-Aminopropion aldehyde + H2O + NAD+ → beta-alanine + 2 H+ + NADH | cytosol | - | HGAL_RS03540 | -

Genes: HGAL_RS03540, HGAL_RS02270